FMN biosynthesis in Methylacidiphilum caldifontis

Class: Cofactor biosynthesis. Proteins placed by automatic annotation (unreviewed entries).

Sub-pathway: FMN from riboflavin (ATP route)
Step 1 of 1: riboflavin kinase (EC 2.7.1.26); FAD synthase (EC 2.7.7.2). Genes: A7Q10_00165 (A0A4Y8PI13)
  riboflavin + ATP = FMN + ADP + H(+) [RHEA:14357]
  FMN + ATP + H(+) = FAD + diphosphate [RHEA:17237]
